MapMan bin: RNA processing > RNA modification > adenosine deamination > TAD2-TAD3 tRNA adenosine deaminase complex
Species: Tarenaya hassleriana
Database: MapMan bin assignment (PLAZA 5.0)
Identifier: 16.5.1.2
Parent bin: RNA processing > RNA modification > adenosine deamination
Child terms with annotated genes: RNA processing > RNA modification > adenosine deamination > TAD2-TAD3 tRNA adenosine deaminase complex > component TAD2 (1); RNA processing > RNA modification > adenosine deamination > TAD2-TAD3 tRNA adenosine deaminase complex > component TAD3 (1)

RNA processing > RNA modification > adenosine deamination > TAD2-TAD3 tRNA adenosine deaminase complex > component TAD2 (1):
- THA.LOC104800261

RNA processing > RNA modification > adenosine deamination > TAD2-TAD3 tRNA adenosine deaminase complex > component TAD3 (1):
THA.LOC104825030
